S-adenosyl-L-methionine cycle

Organism: Arabidopsis thaliana
Source: Plant Reactome R-ATH-1119501; GO: L-methionine cycle (GO:0033353)

Inferred computationally, by protein orthology, from the curated rice pathway; names of forms and residue numbers follow that pathway's proteins.

Parent pathway: Amino acid metabolism

Steps in order:

(1) Adenosylhomocysteinase
AdoHcy + H2O → LHCYS + Ade-Rib
Takes place in: cytosol
Enzyme or catalyst: Homologues of adenosylhomocysteinase (LOC_OS11G26850.1), adenosylhomocysteinase activity (EC 3.13.2.1)
Where:
  AdoHcy = S-adenosyl-L-homocysteine zwitterion
  LHCYS = L-homocysteine
  Ade-Rib = adenosine
  Homologues of adenosylhomocysteinase (LOC_OS11G26850.1) = any of SAHH2, HOG1
Leads to: step 2

(2) 5-methyltetrahydropteroyltriglutamate--homocysteine S-methyltransferase
LHCYS + 5-methyltetrahydropteroyltri-L-glutamate → L-Met + tetrahydropteroyltri-L-glutamate
Takes place in: cytosol
Enzyme or catalyst: Homologues of 5-methyltetrahydropteroyltriglutamate--homocysteine methyltransferase (LOC_OS12G42876.1), 5-methyltetrahydropteroyltriglutamate-homocysteine S-methyltransferase activity (EC 2.1.1.14)
Where:
  5-methyltetrahydropteroyltri-L-glutamate = 5-methyltetrahydropteroyltri-L-glutamic acid
  L-Met = L-methionine zwitterion
  tetrahydropteroyltri-L-glutamate = tetrahydropteroyltri-L-glutamic acid
  Homologues of 5-methyltetrahydropteroyltriglutamate--homocysteine methyltransferase (LOC_OS12G42876.1) = any of MS2, MS3, ATMS1
Follows, from another pathway: cystathionine beta-lyase (in Methionine biosynthesis II)
Leads to: step 3

(3) Methionine adenosyltransferase
L-Met + ATP + H2O → AdoMet + Pi + PPi
Takes place in: cytosol
Enzyme or catalyst: Homologues of S-adenosylmethionine synthetase (LOC_OS05G04510.1), methionine adenosyltransferase activity (EC 2.5.1.6)
Where:
  AdoMet = S-adenosyl-L-methionine zwitterion
  Homologues of S-adenosylmethionine synthetase (LOC_OS05G04510.1) = any of SAM-2, SAM1
Leads on, in another pathway, to: 1-aminocyclopropane-1-carboxylate synthase (in Methionine salvage pathway)

Genes (7): ATMS1, HOG1, MS2, MS3, SAHH2, SAM-2, SAM1